Ligand: TSKU
Organism: Macaca mulatta

Receptors in cell-cell communication lists:
1. FZD3: listed by ConnectomeDB2025; inferred from the human pair; PMID 33790026
2. FZD4: listed by ConnectomeDB2025; inferred from the human pair; PMID 21856951